Acetoin degradation in Actinacidiphila glaucinigra

Class: Ketone degradation. Proteins placed by automatic annotation (unreviewed entries).

Other members. Genes: SAMN05216252_1155 (A0A239K6F4)
